Protoporphyrin-IX biosynthesis in Cyclobacterium xiamenense

Class: Porphyrin-containing compound metabolism. Proteins placed by automatic annotation (unreviewed entries).

Sub-pathway: 5-aminolevulinate from L-glutamyl-tRNA(Glu)
Step 1 of 2: glutamyl-tRNA reductase (EC 1.2.1.70). Genes: hemA (SAMN05192553_103522, A0A1H6YIX6)
  (S)-4-amino-5-oxopentanoate + tRNA(Glu) + NADP(+) = L-glutamyl-tRNA(Glu) + NADPH + H(+) [RHEA:12344]
Step 2 of 2: glutamate-1-semialdehyde 2,1-aminomutase (EC 5.4.3.8). Genes: hemL (SAMN05192553_103361, A0A1H6YB24)
  (S)-4-amino-5-oxopentanoate = 5-aminolevulinate [RHEA:14265]

Sub-pathway: coproporphyrinogen-III from 5-aminolevulinate
Step 1 of 4: porphobilinogen synthase (EC 4.2.1.24). Genes: SAMN05192553_103656 (A0A1H6YRT3)
  2 5-aminolevulinate = porphobilinogen + 2 H2O + H(+) [RHEA:24064]
Step 4 of 4: uroporphyrinogen decarboxylase (EC 4.1.1.37). Genes: hemE (SAMN05192553_108110, A0A1H7ATZ9)
  uroporphyrinogen III + 4 H(+) = coproporphyrinogen III + 4 CO2 [RHEA:19865]

Sub-pathway: protoporphyrinogen-IX from coproporphyrinogen-III (AdoMet route)
Step 1 of 1: coproporphyrinogen dehydrogenase (EC 1.3.98.3). Genes: SAMN05192553_103539 (A0A1H6YJV8)
  coproporphyrinogen III + 2 S-adenosyl-L-methionine = protoporphyrinogen IX + 2 5'-deoxyadenosine + 2 L-methionine + 2 CO2 [RHEA:15425]

Sub-pathway: protoporphyrin-IX from protoporphyrinogen-IX
Step 1 of 1. Genes: SAMN05192553_104294 (A0A1H6ZJ86)
  protoporphyrinogen IX + 3 A = protoporphyrin IX + 3 AH2 [RHEA:62000]
